Organism: Candidatus Bodocaedibacter vickermanii. Proteins placed by automatic annotation (unreviewed entries).

Sub-pathway: AMP from ADP
Step 1 of 1: adenylate kinase (EC 2.7.4.3). Genes: adk (CPBP_00099, A0A7L9RRW0)
  AMP + ATP = 2 ADP [RHEA:12973]

Pathway: AMP biosynthesis via salvage pathway (purine metabolism) in Candidatus Bodocaedibacter vickermanii.
